A KEGG organism pathway
Organism: Streptomyces avermitilis (Prokaryotes > Bacteria > Actinomycetota > Streptomyces)
Genes are placed on KEGG's reference pathway by orthology. The organism may not use every step.

Reactions
  di-trans,poly-cis-Undecaprenyl diphosphate => di-trans,poly-cis-Undecaprenyl phosphate. di-trans,poly-cis-Undecaprenyl diphosphate + H2O <=> di-trans,poly-cis-Undecaprenyl phosphate + Orthophosphate (R05627, EC 3.6.1.27). Catalysed by undecaprenyl-diphosphatase: bacA2 (SAVERM_7021), bacA1 (SAVERM_1319); undecaprenyl-diphosphatase: SAVERM_4082.
  UDP-N-acetyl-D-glucosamine + di-trans,poly-cis-Undecaprenyl phosphate => N-Acetyl-alpha-D-glucosaminyl-diphospho-ditrans,octacis-undecaprenol. UDP-N-acetyl-D-glucosamine + di-trans,poly-cis-Undecaprenyl phosphate <=> N-Acetyl-alpha-D-glucosaminyl-diphospho-ditrans,octacis-undecaprenol + UMP (R12859, EC 2.7.8.33). Catalysed by UDP-GlcNAc:undecaprenyl-phosphate/decaprenyl-phosphate GlcNAc-1-phosphate transferase: tagO (SAVERM_2907).
  CDP-glycerol + 4-O-[(2R)-1-Glycerophospho]-N-acetyl-beta-D-mannosaminyl-(1->4)-N-acetyl-alpha-D-glucosaminyl-diphospho-ditrans,octacis-undecaprenol => PolyGroP-WTA. n CDP-glycerol + 4-O-[(2R)-1-Glycerophospho]-N-acetyl-beta-D-mannosaminyl-(1->4)-N-acetyl-alpha-D-glucosaminyl-diphospho-ditrans,octacis-undecaprenol <=> n CMP + PolyGroP-WTA (R12861, EC 2.7.8.12). Catalysed by CDP-glycerol glycerophosphotransferase: tagF (SAVERM_5079).

The pathway described above: Teichoic acid biosynthesis - Streptomyces avermitilis
KEGG pathway sma00552
Class: Metabolism > Glycan biosynthesis and metabolism

Teichoic acids (TAs) are a class of cell surface glycopolymers found in the cell wall of Gram-positive bacteria. They are anionic polymers consisting of glycerol phosphate (GroP) or ribitol phosphate (RboP) repeat units linked by phosphodiester bonds. There are two types of teichoic acids: wall teichoic acid (WTA), which is attached to peptidoglycan by a disaccharide linkage unit, and lipoteichoic acid (LTA), which is attached to the plasma membrane by the Glc-DAG anchor. The repat units of both WTA and LTA may further be modified by glycosyl residues and/or D-alanine esters, generating structural variations.
